# Lipid metabolism > fatty acid biosynthesis > endoplasmic reticulum-localized fatty acid elongase (FAE) system > fatty acid elongation complex > 3-ketoacyl-CoA reductase (KCR)

Organism: Solanum lycopersicum
Source: MapMan bin assignment (PLAZA 5.0)

Genes assigned to this bin (2):
- Solyc05g014150.4
- LOC101255347 (very-long-chain 3-oxoacyl-CoA reductase 1)

Identifier: 5.1.6.1.1
Parent bin: Lipid metabolism > fatty acid biosynthesis > endoplasmic reticulum-localized fatty acid elongase (FAE) system > fatty acid elongation complex
